Pathway: Starch and sucrose metabolism - Spirosoma foliorum
KEGG pathway sfol00500
Organism: Spirosoma foliorum (Prokaryotes > Bacteria > Bacteroidota > Spirosoma)
Projected from a reference pathway through KEGG orthologs, so not all of it need apply to this organism.
Class: Metabolism > Carbohydrate metabolism

Trehalose biosynthesis, D-glucose-1P => trehalose (module M00565, partly present):
(1) D-Glucose 1-phosphate => ADP-glucose. Reaction R00948. No gene is listed for this step.
(2) ADP-glucose => Amylose. ADP-glucose + Amylose <=> ADP + Amylose (R02421, EC 2.4.1.21). Catalysed by starch synthase: H3H32_24415.
(3) Amylose <=> Starch (R02110, EC 2.4.1.18). Catalysed by 1,4-alpha-glucan branching enzyme: glgB (H3H32_23545).
(4) Starch => Maltodextrin. Starch + n H2O <=> (n+1) Maltodextrin (R11261, EC 3.2.1.68). Catalysed by isoamylase: glgX (H3H32_19970), H3H32_27645.
(5) Maltodextrin <=> 1-alpha-D-[(1->4)-alpha-D-Glucosyl](n-1)-alpha-D-glucopyranoside (R01824, EC 5.4.99.15). Catalysed by (1->4)-alpha-D-glucan 1-alpha-D-glucosylmutase: treY (H3H32_03095).
(6) 1-alpha-D-[(1->4)-alpha-D-Glucosyl](n-1)-alpha-D-glucopyranoside => alpha,alpha-Trehalose. 1-alpha-D-[(1->4)-alpha-D-Glucosyl](n-1)-alpha-D-glucopyranoside + H2O <=> alpha,alpha-Trehalose + Maltodextrin (R11256, EC 3.2.1.141). Catalysed by maltooligosyltrehalose trehalohydrolase: treZ (H3H32_24275), H3H32_26745.

Glycogen biosynthesis, glucose-1P => glycogen/starch (module M00854, partly present):
(1) D-Glucose 1-phosphate => UDP-glucose. UTP + D-Glucose 1-phosphate <=> Diphosphate + UDP-glucose (R00289, EC 2.7.7.9). Catalysed by UTP--glucose-1-phosphate uridylyltransferase: galU (H3H32_00450), H3H32_02810.
(2) UDP-glucose => Amylose. UDP-glucose + Amylose <=> UDP + Amylose (R00292, EC 2.4.1.11). Catalysed by glycogen synthase: H3H32_32285.
(3) From the substrate of step 1: D-Glucose 1-phosphate => ADP-glucose. Reaction R00948. No gene is listed for this step.
(4) ADP-glucose => Amylose. Reaction R02421 (H3H32_24415), as in step 2 of module M00565.
(5) Amylose => Starch. Reaction R02110 (glgB), as in step 3 of module M00565.

Glycogen degradation, glycogen => glucose-6P (module M00855, partly present):
(1) Starch => D-Glucose 1-phosphate. Starch + Orthophosphate <=> Amylose + D-Glucose 1-phosphate (R02111, EC 2.4.1.1). Catalysed by glycogen phosphorylase: glgP (H3H32_24070); 4-alpha-glucanotransferase: malQ (H3H32_29460).
(2) D-Glucose 1-phosphate <=> D-Glucose 6-phosphate (R08639, EC 5.4.2.2). Catalysed by phosphoglucomutase: H3H32_19565.

Further reactions:
* D-Glucose => D-Glucose 6-phosphate. ATP + D-Glucose <=> ADP + D-Glucose 6-phosphate (R00299, EC 2.7.1.2). Catalysed by glucokinase: H3H32_02900, H3H32_04750, H3H32_14185, H3H32_29585.
* alpha,alpha-Trehalose => D-Glucose. alpha,alpha-Trehalose + H2O <=> 2 D-Glucose (R00010, EC 3.2.1.28). Catalysed by alpha,alpha-trehalase: treA (H3H32_26765).
* beta-D-Glucose 1-phosphate <=> D-Glucose 6-phosphate (R11310, EC 5.4.2.6). Catalysed by beta-phosphoglucomutase: pgmB (H3H32_05765).
* D-Glucose 6-phosphate <=> D-Fructose 6-phosphate (R00771, EC 5.3.1.9). Catalysed by glucose-6-phosphate isomerase: pgi (H3H32_01860).
* UDP-glucose + D-Glucose 6-phosphate => alpha,alpha'-Trehalose 6-phosphate. UDP-glucose + alpha-D-Glucose 6-phosphate <=> UDP + alpha,alpha'-Trehalose 6-phosphate (R02737, EC 2.4.1.15). Catalysed by trehalose 6-phosphate synthase/phosphatase: H3H32_26785.
* alpha,alpha'-Trehalose 6-phosphate => alpha,alpha-Trehalose. alpha,alpha'-Trehalose 6-phosphate + H2O <=> alpha,alpha-Trehalose + Orthophosphate (R02778, EC 3.1.3.12). Catalysed by trehalose 6-phosphate synthase/phosphatase: H3H32_26785.
* alpha-Maltose 1-phosphate => Amylose. alpha-Maltose 1-phosphate + Amylose(n) <=> Orthophosphate + Amylose(n+2) (R09994, EC 2.4.99.16). Catalysed by starch synthase (maltosyl-transferring): H3H32_00645.
* Cellobiose => D-Glucose. Cellobiose + H2O <=> 2 D-Glucose (R00306, EC 3.2.1.21). Catalysed by beta-glucosidase: H3H32_05155; beta-glucosidase: H3H32_10175.
* Cellulose => Cellodextrin. Cellulose + H2O <=> Cellulose + Cellodextrin (R11307, EC 3.2.1.4). Catalysed by endoglucanase: H3H32_06255, H3H32_21230, H3H32_30435, H3H32_36290.
* Cellodextrin => Cellobiose + D-Glucose. Cellodextrin + (n-2) H2O <=> (n-2) D-Glucose + Cellobiose (R02887, EC 3.2.1.21). Catalysed by beta-glucosidase: H3H32_05155; beta-glucosidase: H3H32_10175.
* Cellodextrin <=> Cellobiose (R11308, EC 3.2.1.4). Catalysed by endoglucanase: H3H32_06255, H3H32_21230, H3H32_30435, H3H32_36290.
* ADP-glucose => D-Glucose 1-phosphate. ADP-glucose + H2O <=> AMP + D-Glucose 1-phosphate (R00951, EC 3.6.1.21). Catalysed by ADP-sugar diphosphatase: H3H32_32435.
* Starch => D-Glucose. Starch + H2O <=> D-Glucose + Starch (R01790, EC 3.2.1.3). Catalysed by glucan 1,4-alpha-glucosidase: H3H32_05030.
* Starch <=> Dextrin + Maltose (R02112, EC 3.2.1.1). Catalysed by alpha-amylase: H3H32_24190; maltose alpha-D-glucosyltransferase / alpha-amylase: treS (H3H32_26770).
* Maltose => D-Glucose. Maltose + H2O <=> 2 D-Glucose (R00028, EC 3.2.1.20). Catalysed by alpha-glucosidase: H3H32_07125, H3H32_07140, H3H32_08050.
* Maltose => D-Glucose + beta-D-Glucose 1-phosphate. Maltose + Orthophosphate <=> D-Glucose + beta-D-Glucose 1-phosphate (R01555, EC 2.4.1.8). Catalysed by maltose phosphorylase: H3H32_09625.
* Maltose <=> alpha,alpha-Trehalose (R01557, EC 5.4.99.16). Catalysed by maltose alpha-D-glucosyltransferase / alpha-amylase: treS.
* Maltose => D-Glucose + Amylose. Amylose + n D-Glucose <=> n Maltose (R05196, EC 2.4.1.25). Catalysed by 4-alpha-glucanotransferase: malQ.
* Dextrin => D-Glucose. Dextrin + H2O <=> D-Glucose + Dextrin (R01791, EC 3.2.1.3). Catalysed by glucan 1,4-alpha-glucosidase: H3H32_05030.
* Maltodextrin => Maltose. Maltodextrin + H2O <=> Maltose (R11262, EC 3.2.1.1). Catalysed by alpha-amylase: H3H32_24190; maltose alpha-D-glucosyltransferase / alpha-amylase: treS.
* Sucrose => D-Glucose + D-Fructose. Sucrose + H2O <=> D-Fructose + D-Glucose (R00801, EC 3.2.1.20). Catalysed by alpha-glucosidase: H3H32_07125, H3H32_07140, H3H32_08050.
* D-Fructose => D-Fructose 6-phosphate. ATP + D-Fructose <=> ADP + D-Fructose 6-phosphate (R00760, EC 2.7.1.4). Catalysed by fructokinase: H3H32_02545, H3H32_14730, H3H32_16000, H3H32_18770, H3H32_20570.
* beta-D-Glucoside => D-Glucose. beta-D-Glucoside + H2O <=> D-Glucose + ROH (R03527, EC 3.2.1.21). Catalysed by beta-glucosidase: H3H32_05155; beta-glucosidase: H3H32_10175.

Other genes on the map:
* H3H32_29650: T9SS type
